Organism: Homo sapiens
Evidence: text mining, prediction, high-throughput screens or automatic expansion of pathway diagrams; not curated as such by hand

Text-mined or predicted regulation:
Transcription factors without a cited paper, each regulates transcription of [this gene product]: E2F4, FOXA1, GATA3, TFAP2C [PAZAR, DoRothEA confidence D]; FOS, NR3C1, PBX3, POU2F2, SP1, TBP [ENCODE-proximal]; IRF3 [ReMap, DoRothEA confidence D]

Target: H2AJ
Identifier: Q9BTM1
Protein name: Histone H2A.J